EMBL GEMs Arthrobacter agilis 4041: Alternate Carbon Metabolism
Organism: Arthrobacter agilis 4041
98 reactions and 94 genes.
The model file names no subsystems; reactions are grouped by the subsystem or pathway that their identifiers have in BiGG, VMH, KEGG or MetaCyc, so a group may be only a fragment of its pathway.

1. 2-dehydro-D-gluconate reductase (NADH)
   H+ + Nicotinamide adenine dinucleotide - reduced + 2-Dehydro-D-gluconate → D-Gluconate + Nicotinamide adenine dinucleotide  (cytosol)
   Genes: WP_087071948.1 or WP_087075667.1

2. 5-dehydro-D-gluconate reductase, EC 1.1.1.69
   5-Dehydro-D-gluconate + H+ + Nicotinamide adenine dinucleotide phosphate - reduced ⇌ D-Gluconate + Nicotinamide adenine dinucleotide phosphate  (cytosol)
   Genes: WP_087071618.1

3. Gluconokinase, EC 2.7.1.12
   ATP + D-Gluconate → 6-Phospho-D-gluconate + ADP + H+  (cytosol)
   Genes: WP_087075599.1

4. 2-dehydro-D-gluconate reductase (NADPH), EC 1.1.1.215
   H+ + Nicotinamide adenine dinucleotide phosphate - reduced + 2-Dehydro-D-gluconate → D-Gluconate + Nicotinamide adenine dinucleotide phosphate  (cytosol)
   Genes: WP_087071948.1 or WP_087075667.1

5. 2hh24dd hydratase
   H2O + 2-Hydroxyhepta-2-4-dienedioate → 2,4-Dihydroxyhept-2-enedioate  (cytosol)
   Genes: WP_087074447.1

6. 2,4-dihydroxyhept-2-ene-1,7-dioic acid aldolase, EC 4.1.2.52
   2,4-Dihydroxyhept-2-enedioate → Pyruvate + Succinic semialdehyde  (cytosol)
   Genes: WP_087074700.1 or (WP_087074700.1 and WP_087076775.1)

7. Methylisocitrate lyase, EC 4.1.3.30
   Methylisocitrate ⇌ Pyruvate + Succinate  (cytosol)
   Genes: WP_087073772.1

8. Arbutin 6-phosphate glucohydrolase, EC 3.2.1.86
   Arbutin 6-phosphate + H2O → D-Glucose 6-phosphate + Hydroquinone  (cytosol)
   Genes: WP_087073934.1 or WP_087074603.1 or WP_087076773.1

9. Fructoselysine phosphate deglycase
   Fructoselysine Phosphate + H2O ⇌ D-Glucose 6-phosphate + L-Lysine  (cytosol)
   Genes: WP_087072957.1

10. Phosphoglucomutase, EC 5.4.2.5
   D-Glucose 1-phosphate ⇌ D-Glucose 6-phosphate  (cytosol)
   Genes: WP_087072314.1 or WP_087072947.1 or WP_087075164.1 or WP_087077310.1

11. Alpha,alpha-trehalose-phosphate synthase (UDP-forming), EC 2.4.1.15
   D-Glucose 6-phosphate + UDPglucose → H+ + Alpha,alpha'-Trehalose 6-phosphate + UDP  (cytosol)
   Genes: WP_087071551.1

12. Trehalose-6-phosphate hydrolase, EC 3.2.1.93
   H2O + Alpha,alpha'-Trehalose 6-phosphate → D-Glucose 6-phosphate + D-Glucose  (cytosol)
   Genes: WP_087073034.1

13. Xylose isomerase, EC 5.3.1.5
   D-Glucose ⇌ D-Fructose  (cytosol)
   Genes: WP_087074427.1

14. Hexokinase (D-fructose:ATP), EC 2.7.1.4
   ATP + D-Fructose → ADP + D-Fructose 6-phosphate + H+  (cytosol)
   Genes: WP_087072322.1

15. Mannitol-1-phosphate 5-dehydrogenase, EC 1.1.1.17
   D-Mannitol 1-phosphate + Nicotinamide adenine dinucleotide ⇌ D-Fructose 6-phosphate + H+ + Nicotinamide adenine dinucleotide - reduced  (cytosol)
   Genes: WP_087076732.1

16. Mannose-6-phosphate isomerase, EC 5.3.1.8
   D-Mannose 6-phosphate ⇌ D-Fructose 6-phosphate  (cytosol)
   Genes: WP_087072552.1 or WP_087072968.1 or WP_087074841.1 or WP_087075507.1

17. Sorbitol-6-phosphate dehydrogenase, EC 1.1.1.140
   Nicotinamide adenine dinucleotide + D-Sorbitol 6-phosphate ⇌ D-Fructose 6-phosphate + H+ + Nicotinamide adenine dinucleotide - reduced  (cytosol)
   Genes: WP_087075084.1

18. N-acetylglucosamine-6-phosphate deacetylase, EC 3.5.1.25
   N-Acetyl-D-glucosamine 6-phosphate + H2O → Acetate + D-Glucosamine 6-phosphate  (cytosol)
   Genes: WP_087076249.1

19. Glucosamine-6-phosphate deaminase, EC 3.5.99.6
   D-Glucosamine 6-phosphate + H2O → D-Fructose 6-phosphate + Ammonium  (cytosol)
   Genes: WP_087071793.1

20. Alcohol dehydrogenase (glycerol), EC 1.1.1.72
   D-Glyceraldehyde + H+ + Nicotinamide adenine dinucleotide - reduced ⇌ Glycerol + Nicotinamide adenine dinucleotide  (cytosol)
   Genes: WP_087071792.1

21. Glycerol kinase, EC 2.7.1.30
   ATP + Glycerol → ADP + Glycerol 3-phosphate + H+  (cytosol)
   Genes: WP_087071590.1 or WP_087075767.1

22. Aldehyde dehydrogenase (phenylacetaldehyde, NAD), EC 1.2.1.5
   H2O + Nicotinamide adenine dinucleotide + Phenylacetaldehyde ⇌ 2 H+ + Nicotinamide adenine dinucleotide - reduced + Phenylacetic acid  (cytosol)
   Genes: WP_087074471.1 or WP_087075646.1

23. Phenylacetate-CoA ligase, EC 6.2.1.30
   ATP + Coenzyme A + Phenylacetic acid → AMP + Phenylacetyl-CoA + Diphosphate  (cytosol)
   Genes: WP_087074475.1

24. Ring 1,2-phenylacetyl-CoA epoxidase (NADPH)
   H+ + Nicotinamide adenine dinucleotide phosphate - reduced + O2 + Phenylacetyl-CoA → H2O + Nicotinamide adenine dinucleotide phosphate + Ring 1,2-epoxyphenylacetyl-CoA  (cytosol)
   Genes: WP_087074486.1 and WP_087074488.1 and WP_087074490.1 and WP_087074492.1 and WP_087074704.1

25. Ring 1,2-epoxyphenylacetyl-CoA isomerase (oxepin-CoA forming)
   Ring 1,2-epoxyphenylacetyl-CoA ⇌ 2-oxepin-2(3H)-ylideneacetyl-CoA  (cytosol)
   Genes: WP_087074494.1

26. Oxepin-CoA hydrolase/ 3-oxo-5,6-dehydrosuberyl-CoA semialdehyde dehydrogenase (NADP+)
   2-oxepin-2(3H)-ylideneacetyl-CoA + 2 H2O + Nicotinamide adenine dinucleotide phosphate → 3-oxo-5,6-dehydrosuberyl-CoA + 2 H+ + Nicotinamide adenine dinucleotide phosphate - reduced  (cytosol)
   Genes: WP_087074479.1

27. 3-oxo-5,6-dehydrosuberyl-CoA thiolase, EC 2.3.1.223
   3-oxo-5,6-dehydrosuberyl-CoA + Coenzyme A → 2,3-dehydroadipyl-CoA + Acetyl-CoA  (cytosol)
   Genes: WP_087074484.1 and WP_087074494.1

28. 2,3-dehydroadipyl-CoA hydratase, EC 4.2.1.17
   2,3-dehydroadipyl-CoA + H2O ⇌ (3S)-3-Hydroxyadipyl-CoA  (cytosol)
   Genes: WP_087075864.1

29. 3-hydroxyadipyl-CoA dehydrogenase (NAD+), EC 1.1.1.35
   (3S)-3-Hydroxyadipyl-CoA + Nicotinamide adenine dinucleotide ⇌ H+ + Nicotinamide adenine dinucleotide - reduced + 3-Oxoadipyl-CoA  (cytosol)

30. Aldehyde dehydrogenase (propanal, NADP)
   H2O + Nicotinamide adenine dinucleotide phosphate + Propanal → 2 H+ + Nicotinamide adenine dinucleotide phosphate - reduced + Propionate (n-C3:0)  (cytosol)
   Genes: WP_087077067.1

31. Propionate kinase, EC 2.7.2.15
   ADP + Propanoyl phosphate ⇌ ATP + Propionate (n-C3:0)  (cytosol)
   Genes: WP_087072253.1

32. Aldehyde dehydrogenase (butanal, NAD)
   Butanal + H2O + Nicotinamide adenine dinucleotide → Butyrate (n-C4:0) + 2 H+ + Nicotinamide adenine dinucleotide - reduced  (cytosol)
   Genes: WP_087075646.1

33. Butyraldehyde:ferredoxin oxidoreductase
   Butanal + H2O + Ferredoxin (oxidized form 4:2) ⇌ Butyrate (n-C4:0) + 3 H+ + Ferredoxin (reduced form 4:2)  (cytosol)

34. Pyruvate synthase
   2-Oxobutanoate + Coenzyme A + Ferredoxin (oxidized form 4:2) ⇌ CO2 + H+ + Propanoyl-CoA + Ferredoxin (reduced form 4:2)  (cytosol)

35. 2-methylcitrate synthase, EC 2.3.3.5
   H2O + Oxaloacetate + Propanoyl-CoA → 2-Methylcitrate + Coenzyme A + H+  (cytosol)

36. 2-methylcitrate dehydratase, EC 4.2.1.79
   2-Methylcitrate → Cis-2-Methylaconitate + H2O  (cytosol)
   Genes: WP_087073770.1

37. 2-methylisocitrate dehydratase, EC 4.2.1.99
   Cis-2-Methylaconitate + H2O ⇌ Methylisocitrate  (cytosol)

38. Phosphate acetyltransferase, EC 2.3.1.8
   Phosphate + Propanoyl-CoA → Coenzyme A + Propanoyl phosphate  (cytosol)

39. Allantoate amidohydrolase, EC 3.5.3.9
   Allantoate + 2 H+ + 2 H2O → CO2 + 2 Ammonium + (-)-Ureidoglycolate  (cytosol)
   Genes: WP_087071859.1 or WP_087072072.1

40. Altronate hydrolase, EC 4.2.1.7
   D-Altronate → 2-Dehydro-3-deoxy-D-gluconate + H2O  (cytosol)

41. 2-dehydro-3-deoxygluconokinase, EC 2.7.1.45
   2-Dehydro-3-deoxy-D-gluconate + ATP → 2-Dehydro-3-deoxy-D-gluconate 6-phosphate + ADP + H+  (cytosol)
   Genes: WP_087073050.1

42. L-fucose isomerase, EC 5.3.1.3
   D Arabinose ⇌ D-Ribulose  (cytosol)

43. L-arabinose isomerase, EC 5.3.1.4
   L-Arabinose ⇌ L-Ribulose  (cytosol)
   Genes: WP_087072791.1

44. L-ribulokinase (L-ribulose), EC 2.7.1.16
   ATP + L-Ribulose → ADP + H+ + L-Ribulose 5-phosphate  (cytosol)
   Genes: WP_087071585.1 or WP_087072787.1

45. L-ribulose-phosphate 4-epimerase, EC 5.1.3.4
   L-Ribulose 5-phosphate ⇌ D-Xylulose 5-phosphate  (cytosol)
   Genes: WP_087072789.1

46. 6-phospho-beta-glucosidase
   H2O + 6pgg c → D-Glucose 6-phosphate + D-Glucose  (cytosol)
   Genes: WP_087074603.1 or WP_087076773.1

47. 3,5-cyclic-nucleotide phosphodiesterase
   H2O + Cyclic diguanosine monophosphate → H+ + 5-Phosphoguanylyl(3->5)guanosine  (cytosol)
   Genes: WP_087075486.1 or WP_087076112.1

48. Deoxyribokinase, EC 2.7.1.15
   ATP + Deoxyribose → 2-Deoxy-D-ribose 5-phosphate + ADP + H+  (cytosol)
   Genes: WP_087072850.1

49. Deoxyribose-phosphate aldolase, EC 4.1.2.4
   2-Deoxy-D-ribose 5-phosphate → Acetaldehyde + Glyceraldehyde 3-phosphate  (cytosol)
   Genes: WP_087071685.1

50. Aldehyde dehydrogenase (acetaldehyde, NAD), EC 1.2.1.5
   Acetaldehyde + H2O + Nicotinamide adenine dinucleotide → Acetate + 2 H+ + Nicotinamide adenine dinucleotide - reduced  (cytosol)
   Genes: WP_087071901.1 or WP_087072315.1 or WP_087075646.1 or WP_087077067.1

51. Aldehyde dehydrogenase (acetaldehyde, NADP), EC 1.2.1.5
   Acetaldehyde + H2O + Nicotinamide adenine dinucleotide phosphate → Acetate + 2 H+ + Nicotinamide adenine dinucleotide phosphate - reduced  (cytosol)
   Genes: WP_087075646.1 or WP_087077067.1

52. Fructoselysine Kinase
   ATP + Fructoselysine → ADP + Fructoselysine Phosphate + H+  (cytosol)
   Genes: WP_087072942.1 or WP_087073094.1

53. A-galactosidase (melibiose), EC 3.2.1.22
   H2O + Melibiose → D-Galactose + D-Glucose  (cytosol)
   Genes: WP_087073982.1

54. Galactokinase, EC 2.7.1.6
   ATP + D-Galactose ⇌ ADP + Alpha-D-Galactose 1-phosphate + H+  (cytosol)
   Genes: WP_087074869.1

55. Glucarate dehydratase, EC 4.2.1.40
   D-Glucarate → 5-Dehydro-4-deoxy-D-glucarate + H2O  (cytosol)
   Genes: WP_087071900.1

56. 5-dehydro-4-deoxyglucarate aldolase, EC 4.1.2.20
   5-Dehydro-4-deoxy-D-glucarate → 2-Hydroxy-3-oxopropanoate + Pyruvate  (cytosol)
   Genes: WP_087076775.1

57. Tartronate semialdehyde reductase, EC 1.1.1.60
   2-Hydroxy-3-oxopropanoate + H+ + Nicotinamide adenine dinucleotide - reduced ⇌ (R)-Glycerate + Nicotinamide adenine dinucleotide  (cytosol)
   Genes: WP_087073918.1 or WP_087074181.1

58. Glucuronate isomerase (D-glucuronate), EC 5.3.1.12
   D-Glucuronate ⇌ D-Fructuronate  (cytosol)
   Genes: WP_087075270.1

59. Glucuronate isomerase (D-galacturonate), EC 5.3.1.12
   D-Galacturonate ⇌ D-Tagaturonate  (cytosol)
   Genes: WP_087075270.1

60. Tagaturonate reductase, EC 1.1.1.58
   D-Altronate + Nicotinamide adenine dinucleotide ⇌ H+ + Nicotinamide adenine dinucleotide - reduced + D-Tagaturonate  (cytosol)

61. Hydroxypyruvate reductase (NADH), EC 1.1.1.81
   H+ + Hydroxypyruvate + Nicotinamide adenine dinucleotide - reduced → (R)-Glycerate + Nicotinamide adenine dinucleotide  (cytosol)
   Genes: WP_087071948.1 or WP_087074344.1 or WP_087075667.1 or WP_087076140.1

62. Hydroxypyruvate reductase (NADPH), EC 1.1.1.81
   H+ + Hydroxypyruvate + Nicotinamide adenine dinucleotide phosphate - reduced → (R)-Glycerate + Nicotinamide adenine dinucleotide phosphate  (cytosol)
   Genes: WP_087071948.1 or WP_087075667.1

63. L-idonate 5-dehydrogenase, EC 1.1.1.366
   5-Dehydro-D-gluconate + H+ + Nicotinamide adenine dinucleotide - reduced ⇌ L-Idonate + Nicotinamide adenine dinucleotide  (cytosol)
   Genes: WP_087071619.1

64. L-indonate 5-dehydrogenase (NADP), EC 1.1.1.264
   5-Dehydro-D-gluconate + H+ + Nicotinamide adenine dinucleotide phosphate - reduced → L-Idonate + Nicotinamide adenine dinucleotide phosphate  (cytosol)
   Genes: WP_087071619.1

65. Ketoinositol reductase
   Myo-Inositol + Nicotinamide adenine dinucleotide phosphate ⇌ H+ + Nicotinamide adenine dinucleotide phosphate - reduced + 2-Inosose  (cytosol)
   Genes: WP_087073932.1

66. B-galactosidase, EC 3.2.1.23
   H2O + Lactose → D-Galactose + D-Glucose  (cytosol)
   Genes: WP_087072699.1 or WP_087073936.1 or WP_087076724.1

67. B-galactosidase, EC 3.2.1.23
   H2O + Lactose → D-Galactose + D-Glucose  (periplasm)

68. Malate decarboxylating oxidoreductase (decarboxylating), EC 1.1.1.83
   D-Malate + Nicotinamide adenine dinucleotide → CO2 + Nicotinamide adenine dinucleotide - reduced + Pyruvate  (cytosol)
   Genes: WP_087075669.1 or WP_087077013.1

69. Maltose trehalose isomerase, EC 5.4.99.16
   Trehalose ⇌ Maltose  (cytosol)
   Genes: WP_087073036.1 or WP_087076718.1

70. Amylomaltase (maltotriose), EC 2.4.1.25
   Maltose + Maltotriose → D-Glucose + Maltotetraose  (cytosol)
   Genes: WP_087074046.1

71. Amylomaltase (maltotetraose), EC 2.4.1.25
   Maltose + Maltotetraose → D-Glucose + Maltopentaose  (cytosol)
   Genes: WP_087074046.1

72. Amylomaltase (maltopentaose), EC 2.4.1.25
   Maltose + Maltopentaose → D-Glucose + Maltohexaose  (cytosol)
   Genes: WP_087074046.1

73. Amylomaltase (maltohexaose), EC 2.4.1.25
   Maltose + Maltohexaose → D-Glucose + Maltoheptaose  (cytosol)
   Genes: WP_087074046.1

74. Maltodextrin glucosidase (maltoheptaose), EC 3.2.1.20
   H2O + Maltoheptaose → D-Glucose + Maltohexaose  (cytosol)
   Genes: WP_087073982.1

75. Maltodextrin glucosidase (maltohexaose), EC 3.2.1.20
   H2O + Maltohexaose → D-Glucose + Maltopentaose  (cytosol)
   Genes: WP_087073982.1

76. Maltodextrin glucosidase (maltopentaose), EC 3.2.1.74
   H2O + Maltopentaose → D-Glucose + Maltotetraose  (cytosol)
   Genes: WP_087073982.1

77. Maltodextrin glucosidase (maltotetraose)
   H2O + Maltotetraose → D-Glucose + Maltotriose  (cytosol)
   Genes: WP_087073982.1

78. Maltodextrin glucosidase (maltotriose), EC 3.2.1.20
   H2O + Maltotriose → D-Glucose + Maltose  (cytosol)
   Genes: WP_087073982.1

79. 2-oxopent-4-enoate hydratase, EC 4.2.1.80
   H2O + 2-Oxopent-4-enoate → 4-Hydroxy-2-oxopentanoate  (cytosol)
   Genes: WP_087071946.1 or WP_087074447.1

80. 4-hydroxy-2-oxopentanoate aldolase, EC 4.1.3.39
   4-Hydroxy-2-oxopentanoate → Acetaldehyde + Pyruvate  (cytosol)

81. Phosphoglycolate phosphatase, EC 3.1.3.18
   2-Phosphoglycolate + H2O → Glycolate + Phosphate  (cytosol)
   Genes: WP_087072974.1 or WP_087073271.1 or WP_087076104.1 or WP_087077310.1

82. Glycolate oxidase
   Glycolate + Ubiquinone-8 → Glyoxylate + Ubiquinol-8  (cytosol)
   Genes: WP_087071556.1

83. Glycolate oxidase
   Glycolate + Menaquinone 8 → Glyoxylate + Menaquinol 8  (cytosol)
   Genes: WP_087071556.1

84. Glycolate oxidase
   2-Demethylmenaquinone 8 + Glycolate → 2-Demethylmenaquinol 8 + Glyoxylate  (cytosol)
   Genes: WP_087071556.1

85. Phosphomannomutase, EC 5.4.2.8
   D-Mannose 1-phosphate ⇌ D-Mannose 6-phosphate  (cytosol)
   Genes: WP_087071684.1 or WP_087072938.1 or WP_087076834.1

86. Mannose 6-phosphate phosphatase
   H2O + D-Mannose 6-phosphate → D-Mannose + Phosphate  (cytosol)
   Genes: WP_087072048.1

87. Hexokinase (D-mannose:ATP), EC 2.7.1.7
   ATP + D-Mannose → ADP + H+ + D-Mannose 6-phosphate  (cytosol)

88. Ribokinase, EC 2.7.1.15
   ATP + D-Ribose → ADP + H+ + Alpha-D-Ribose 5-phosphate  (cytosol)
   Genes: WP_087072850.1

89. L-rhamnose isomerase, EC 5.3.1.14
   L-Rhamnose ⇌ L-Rhamnulose  (cytosol)
   Genes: WP_087071752.1

90. Rhamnulokinase, EC 2.7.1.5
   ATP + L-Rhamnulose → ADP + H+ + L-Rhamnulose 1-phosphate  (cytosol)
   Genes: WP_087071754.1

91. Rhamnulose-1-phosphate aldolase, EC 4.1.2.19
   L-Rhamnulose 1-phosphate ⇌ Dihydroxyacetone phosphate + L-Lactaldehyde  (cytosol)

92. Lactaldehyde dehydrogenase, EC 1.2.1.22
   H2O + L-Lactaldehyde + Nicotinamide adenine dinucleotide → 2 H+ + L-Lactate + Nicotinamide adenine dinucleotide - reduced  (cytosol)
   Genes: WP_087071792.1 or WP_087075646.1 or WP_087077067.1

93. Lacaldehyde reductase (S-propane-1,2-diol forming), EC 1.1.1.77
   H+ + L-Lactaldehyde + Nicotinamide adenine dinucleotide - reduced ⇌ (S)-Propane-1,2-diol + Nicotinamide adenine dinucleotide  (cytosol)
   Genes: WP_087072315.1

94. UDPglucose 4-epimerase, EC 5.1.3.2
   UDPglucose ⇌ UDPgalactose  (cytosol)
   Genes: WP_087075628.1 or WP_087076563.1

95. Xylose isomerase, EC 5.3.1.5
   D-Xylose ⇌ D-Xylulose  (cytosol)
   Genes: WP_087074427.1

96. Xylulokinase, EC 2.7.1.17
   ATP + D-Xylulose → ADP + H+ + D-Xylulose 5-phosphate  (cytosol)
   Genes: WP_087074425.1

97. Formyl-CoA Transferase, EC 2.8.3.16
   Formyl-CoA + Oxalate ⇌ Formate + Oxalyl-CoA  (cytosol)
   Genes: WP_087072332.1

98. Oxalyl-CoA decarboxylase, EC 4.1.1.8
   H+ + Oxalyl-CoA → CO2 + Formyl-CoA  (cytosol)

Genes: WP_087071948.1, WP_087075667.1, WP_087074447.1, WP_087071618.1, WP_087073934.1, WP_087074603.1, WP_087076773.1, WP_087076249.1, WP_087071792.1, WP_087074471.1, WP_087075646.1, WP_087071901.1, WP_087072315.1, WP_087077067.1, WP_087071859.1, WP_087072072.1, WP_087074046.1, WP_087072791.1, WP_087075486.1, WP_087076112.1, WP_087073050.1, WP_087075864.1, WP_087074700.1, WP_087076775.1, WP_087072850.1, WP_087071685.1, WP_087072332.1, WP_087072957.1, WP_087072942.1, WP_087073094.1, WP_087071793.1, WP_087074869.1, WP_087073982.1, WP_087071900.1, WP_087071556.1, WP_087071590.1, WP_087075767.1, WP_087075599.1, WP_087075270.1, WP_087072322.1, WP_087074344.1, WP_087076140.1, WP_087071619.1, WP_087073932.1, WP_087072699.1, WP_087073936.1, WP_087076724.1, WP_087076732.1, WP_087075669.1, WP_087077013.1, WP_087072552.1, WP_087072968.1, WP_087074841.1, WP_087075507.1, WP_087073770.1, WP_087073772.1, WP_087072048.1, WP_087073036.1, WP_087076718.1, WP_087071946.1, WP_087074479.1, WP_087074484.1, WP_087074494.1, WP_087074486.1, WP_087074488.1, WP_087074490.1, WP_087074492.1, WP_087074704.1, WP_087074475.1, WP_087072974.1, WP_087073271.1, WP_087076104.1, WP_087077310.1, WP_087072314.1, WP_087072947.1, WP_087075164.1, WP_087071684.1, WP_087072938.1, WP_087076834.1, WP_087072253.1, WP_087071585.1, WP_087072787.1, WP_087072789.1, WP_087071752.1, WP_087071754.1, WP_087075084.1, WP_087073034.1, WP_087071551.1, WP_087073918.1, WP_087074181.1, WP_087075628.1, WP_087076563.1, WP_087074427.1, WP_087074425.1